Pathway: Butanoate metabolism - Bacteroides helcogenes
KEGG pathway bhl00650
Organism: Bacteroides helcogenes (Prokaryotes > Bacteria > Bacteroidota > Bacteroides)
Projected from a reference pathway through KEGG orthologs, so not all of it need apply to this organism.
Class: Metabolism > Carbohydrate metabolism

[Reactions]
Succinate <=> Fumarate. Quinone + Succinate <=> Hydroquinone + Fumarate (R02164, EC 1.3.5.1). Catalysed by succinate dehydrogenase flavoprotein subunit: Bache_0806; succinate dehydrogenase iron-sulfur subunit: Bache_0805; succinate dehydrogenase cytochrome b subunit: Bache_0807.
Pyruvate => Acetyl-CoA. Acetyl-CoA + Formate <=> CoA + Pyruvate (R00212, EC 2.3.1.54). Catalysed by formate C-acetyltransferase: Bache_1806.
Pyruvate => (S)-2-Acetolactate. (S)-2-Acetolactate + CO2 <=> 2 Pyruvate (R00226, EC 2.2.1.6). Catalysed by acetolactate synthase I/II/III large subunit: Bache_3322; acetolactate synthase I/III small subunit: Bache_3321.
Pyruvate => Acetyl-CoA. 2 Reduced ferredoxin + Acetyl-CoA + CO2 + 2 H+ <=> 2 Oxidized ferredoxin + Pyruvate + CoA (R01196, EC 1.2.7.1, 1.2.7.11). Catalysed by 2-oxoglutarate/2-oxoacid ferredoxin oxidoreductase subunit alpha: Bache_0923, Bache_2871; 2-oxoglutarate/2-oxoacid ferredoxin oxidoreductase subunit beta: Bache_0922, Bache_2873; pyruvate-ferredoxin/flavodoxin oxidoreductase: Bache_3115.
Butanoic acid <=> Butanoylphosphate. ATP + Butanoic acid <=> ADP + Butanoylphosphate (R01688, EC 2.7.2.7). Catalysed by butyrate kinase: Bache_0982.
Glutaconyl-1-CoA => Crotonoyl-CoA. Glutaconyl-1-CoA <=> Crotonoyl-CoA + CO2 (R03028, EC 1.3.8.6, 7.2.4.5). Catalysed by carboxybiotin decarboxylase: Bache_3077, Bache_1682; glutaconyl-CoA/methylmalonyl-CoA decarboxylase subunit gamma: Bache_1683.

[Compounds on the reference map, across all species]
Pyruvate; Acetyl-CoA; L-Glutamate; 2-Oxoglutarate; Succinate; Succinyl-CoA; Fumarate; Methanol; Butanoyl-CoA; Acetoacetate; Acetone; Succinate semialdehyde; Butanoic acid; Acetoacetyl-CoA; 4-Aminobutanoate; (S)-3-Hydroxy-3-methylglutaryl-CoA; (R)-Malate; Diacetyl; (R)-Acetoin; Crotonoyl-CoA; 4-Hydroxybutanoic acid; (R)-3-Hydroxybutanoate; (S)-3-Hydroxybutanoyl-CoA; Maleic acid; Butanal; (S)-Acetoin; Propan-2-ol; Vinylacetyl-CoA; Glutaconyl-1-CoA; Butanoylphosphate; 2-Hydroxyglutarate; (R,R)-Butane-2,3-diol; (S,S)-Butane-2,3-diol; 2-Hydroxyglutaryl-CoA; (R)-3-Hydroxybutanoyl-CoA; (R)-3-((R)-3-Hydroxybutanoyloxy)butanoate; (S)-2-Acetolactate; 1-Butanol; Poly-beta-hydroxybutyrate; 3-Butynoate; 3-Butyn-1-al; 3-Butyn-1-ol; 4-Hydroxybutyryl-CoA; Methyl acetate; meso-2,3-Butanediol; Propane; Butane

[Related pathways]
Glycolysis / Gluconeogenesis; Citrate cycle (TCA cycle); Alanine, aspartate and glutamate metabolism; Arginine and proline metabolism; Pyruvate metabolism; Vitamin B6 metabolism
